KBase model GCF_001017435.1: Biotin metabolism
Organism: Caldimonas brevitalea
3 reactions and 3 genes.
The model file names no subsystems; reactions are grouped by the subsystem or pathway that their identifiers have in BiGG, VMH, KEGG or MetaCyc, so a group may be only a fragment of its pathway.

reaction | equation | compartment | EC | gene rule | PMID
6-Carboxyhexanoyl-CoA:L-alanine C-carboxyhexanoyltransferase (decarboxylating) | L-Alanine + H+ + Pimeloyl-CoA => CoA + CO2 + 8-Amino-7-oxononanoate | cytosol | 2.3.1.47 | AAW51_RS23045 | -
S-Adenosyl-L-methionine:8-amino-7-oxononanoate aminotransferase | S-Adenosyl-L-methionine + 8-Amino-7-oxononanoate <=> 7-8-Diaminononanoate + S-Adenosyl-4-methylthio-2-oxobutanoate | cytosol | 2.6.1.62 | AAW51_RS23050 | -
7,8-Diaminononanoate:carbon-dioxide cyclo-ligase | ATP + CO2 + 7-8-Diaminononanoate => ADP + Phosphate + 3 H+ + Dethiobiotin | cytosol | 6.3.3.3 | AAW51_RS23040 | -

Genes: AAW51_RS23050, AAW51_RS23040, AAW51_RS23045